DNA replication in Vibrio eleionomae

Class: Genetic information processing. Proteins placed by automatic annotation (unreviewed entries).

Member: ribonucleoside-diphosphate reductase (EC 1.17.4.1). Genes: nrdA (F9817_16520, A0A7X4LML4)
  a 2'-deoxyribonucleoside 5'-diphosphate + [thioredoxin]-disulfide + H2O = a ribonucleoside 5'-diphosphate + [thioredoxin]-dithiol [RHEA:23252]
Other members. Genes: nrdB (F9817_16525, A0A7X4LNJ8)
